# Multi-process regulation > UPR (Unfolded Protein Response) signalling > IRE1-bZIP60 pathway > regulatory mediator (SVB)

Organism: Actinidia chinensis
Source: MapMan bin assignment (PLAZA 5.0)

Genes assigned to this bin (9):
- Actinidia01496
- Actinidia05639
- Actinidia01674
- Actinidia27286
- Actinidia18475
- Actinidia07637
- Actinidia01877
- Actinidia16552
- Actinidia16875

Identifier: 27.11.1.3
Parent bin: Multi-process regulation > UPR (Unfolded Protein Response) signalling > IRE1-bZIP60 pathway
